# Fatty acid biosynthesis - Flagellimonas alginilytica
KEGG pathway faj00061
Organism: Flagellimonas alginilytica (Prokaryotes > Bacteria > Bacteroidota > Flagellimonas)
The steps and any description are KEGG's general ones. This genome's genes are matched to them by orthology.
Only part of this genome's gene assignments is listed here.
Class: Metabolism > Lipid metabolism

## Fatty acid biosynthesis, elongation (module M00083, complete in this genome)
Step 1: Acetyl-[acyl-carrier protein] + Malonyl-[acyl-carrier protein] => Acetoacetyl-[acp]. Acetyl-[acyl-carrier protein] + Malonyl-[acyl-carrier protein] <=> Acetoacetyl-[acp] + CO2 + Acyl-carrier protein (R04355, EC 2.3.1.179). Catalysed by 3-oxoacyl-[acyl-carrier-protein] synthase II: fabF (ABTP35_05930).
Step 2: Acetoacetyl-[acp] <=> (3R)-3-Hydroxybutanoyl-[acyl-carrier protein]. (3R)-3-Hydroxybutanoyl-[acyl-carrier protein] + NADP+ <=> Acetoacetyl-[acp] + NADPH + H+ (R04533, EC 1.1.1.100). Catalysed by 3-oxoacyl-[acyl-carrier protein] reductase: ABTP35_11890.
Step 3: (3R)-3-Hydroxybutanoyl-[acyl-carrier protein] <=> But-2-enoyl-[acyl-carrier protein]. (3R)-3-Hydroxybutanoyl-[acyl-carrier protein] <=> But-2-enoyl-[acyl-carrier protein] + H2O (R04428, EC 4.2.1.59). Catalysed by UDP-3-O-[3-hydroxymyristoyl] N-acetylglucosamine deacetylase / 3-hydroxyacyl-[acyl-carrier-protein] dehydratase: ABTP35_15395.
Step 4: But-2-enoyl-[acyl-carrier protein] <=> Butyryl-[acp]. Reaction R04429 or R04430.
Step 5: Butyryl-[acp] + Malonyl-[acyl-carrier protein] => 3-Oxohexanoyl-[acp]. Butyryl-[acp] + Malonyl-[acyl-carrier protein] <=> 3-Oxohexanoyl-[acp] + CO2 + Acyl-carrier protein (R04952, EC 2.3.1.179). Catalysed by 3-oxoacyl-[acyl-carrier-protein] synthase II: fabF.
Step 6: 3-Oxohexanoyl-[acp] <=> (3R)-3-Hydroxyhexanoyl-[acyl-carrier protein]. (3R)-3-Hydroxyhexanoyl-[acyl-carrier protein] + NADP+ <=> 3-Oxohexanoyl-[acp] + NADPH + H+ (R04953, EC 1.1.1.100). Catalysed by 3-oxoacyl-[acyl-carrier protein] reductase: ABTP35_11890.
Step 7: (3R)-3-Hydroxyhexanoyl-[acyl-carrier protein] <=> trans-Hex-2-enoyl-[acp]. (3R)-3-Hydroxyhexanoyl-[acyl-carrier protein] <=> trans-Hex-2-enoyl-[acp] + H2O (R04954, EC 4.2.1.59). Catalysed by UDP-3-O-[3-hydroxymyristoyl] N-acetylglucosamine deacetylase / 3-hydroxyacyl-[acyl-carrier-protein] dehydratase: ABTP35_15395.
Step 8: trans-Hex-2-enoyl-[acp] <=> Hexanoyl-[acp]. Reaction R04955 or R04956.
Step 9: Hexanoyl-[acp] + Malonyl-[acyl-carrier protein] => 3-Oxooctanoyl-[acp]. Hexanoyl-[acp] + Malonyl-[acyl-carrier protein] <=> 3-Oxooctanoyl-[acp] + CO2 + Acyl-carrier protein (R04957, EC 2.3.1.179). Catalysed by 3-oxoacyl-[acyl-carrier-protein] synthase II: fabF.
Step 10: 3-Oxooctanoyl-[acp] <=> (3R)-3-Hydroxyoctanoyl-[acyl-carrier protein]. (3R)-3-Hydroxyoctanoyl-[acyl-carrier protein] + NADP+ <=> 3-Oxooctanoyl-[acp] + NADPH + H+ (R04536, EC 1.1.1.100). Catalysed by 3-oxoacyl-[acyl-carrier protein] reductase: ABTP35_11890.
Step 11: (3R)-3-Hydroxyoctanoyl-[acyl-carrier protein] <=> trans-Oct-2-enoyl-[acp]. (3R)-3-Hydroxyoctanoyl-[acyl-carrier protein] <=> trans-Oct-2-enoyl-[acp] + H2O (R04537, EC 4.2.1.59). Catalysed by UDP-3-O-[3-hydroxymyristoyl] N-acetylglucosamine deacetylase / 3-hydroxyacyl-[acyl-carrier-protein] dehydratase: ABTP35_15395.
Step 12: trans-Oct-2-enoyl-[acp] <=> Octanoyl-[acp]. Reaction R04958 or R04959.
Step 13: Octanoyl-[acp] + Malonyl-[acyl-carrier protein] => 3-Oxodecanoyl-[acp]. Octanoyl-[acp] + Malonyl-[acyl-carrier protein] <=> 3-Oxodecanoyl-[acp] + CO2 + Acyl-carrier protein (R04960, EC 2.3.1.179). Catalysed by 3-oxoacyl-[acyl-carrier-protein] synthase II: fabF.
Step 14: 3-Oxodecanoyl-[acp] <=> (3R)-3-Hydroxydecanoyl-[acyl-carrier protein]. (3R)-3-Hydroxydecanoyl-[acyl-carrier protein] + NADP+ <=> 3-Oxodecanoyl-[acp] + NADPH (R04534, EC 1.1.1.100). Catalysed by 3-oxoacyl-[acyl-carrier protein] reductase: ABTP35_11890.
Step 15: (3R)-3-Hydroxydecanoyl-[acyl-carrier protein] <=> trans-Dec-2-enoyl-[acp]. (3R)-3-Hydroxydecanoyl-[acyl-carrier protein] <=> trans-Dec-2-enoyl-[acp] + H2O (R04535, EC 4.2.1.59). Catalysed by UDP-3-O-[3-hydroxymyristoyl] N-acetylglucosamine deacetylase / 3-hydroxyacyl-[acyl-carrier-protein] dehydratase: ABTP35_15395.
Step 16: trans-Dec-2-enoyl-[acp] <=> Decanoyl-[acp]. Reaction R04961 or R04962.
Step 17: Decanoyl-[acp] + Malonyl-[acyl-carrier protein] => 3-Oxododecanoyl-[acp]. Decanoyl-[acp] + Malonyl-[acyl-carrier protein] <=> 3-Oxododecanoyl-[acp] + CO2 + Acyl-carrier protein (R04963, EC 2.3.1.179). Catalysed by 3-oxoacyl-[acyl-carrier-protein] synthase II: fabF.
Step 18: 3-Oxododecanoyl-[acp] <=> (3R)-3-Hydroxydodecanoyl-[acyl-carrier protein]. (3R)-3-Hydroxydodecanoyl-[acyl-carrier protein] + NADP+ <=> 3-Oxododecanoyl-[acp] + NADPH + H+ (R04964, EC 1.1.1.100). Catalysed by 3-oxoacyl-[acyl-carrier protein] reductase: ABTP35_11890.
Step 19: (3R)-3-Hydroxydodecanoyl-[acyl-carrier protein] <=> trans-Dodec-2-enoyl-[acp]. (3R)-3-Hydroxydodecanoyl-[acyl-carrier protein] <=> trans-Dodec-2-enoyl-[acp] + H2O (R04965, EC 4.2.1.59). Catalysed by UDP-3-O-[3-hydroxymyristoyl] N-acetylglucosamine deacetylase / 3-hydroxyacyl-[acyl-carrier-protein] dehydratase: ABTP35_15395.
Step 20: trans-Dodec-2-enoyl-[acp] <=> Dodecanoyl-[acyl-carrier protein]. Reaction R04724 or R04725.
Step 21: Dodecanoyl-[acyl-carrier protein] + Malonyl-[acyl-carrier protein] => 3-Oxotetradecanoyl-[acp]. Dodecanoyl-[acyl-carrier protein] + Malonyl-[acyl-carrier protein] <=> 3-Oxotetradecanoyl-[acp] + CO2 + Acyl-carrier protein (R04726, EC 2.3.1.179). Catalysed by 3-oxoacyl-[acyl-carrier-protein] synthase II: fabF.
Step 22: 3-Oxotetradecanoyl-[acp] <=> (3R)-3-Hydroxytetradecanoyl-[acyl-carrier protein]. (3R)-3-Hydroxytetradecanoyl-[acyl-carrier protein] + NADP+ <=> 3-Oxotetradecanoyl-[acp] + NADPH + H+ (R04566, EC 1.1.1.100). Catalysed by 3-oxoacyl-[acyl-carrier protein] reductase: ABTP35_11890.
Step 23: (3R)-3-Hydroxytetradecanoyl-[acyl-carrier protein] <=> trans-Tetradec-2-enoyl-[acp]. (3R)-3-Hydroxytetradecanoyl-[acyl-carrier protein] <=> trans-Tetradec-2-enoyl-[acp] + H2O (R04568, EC 4.2.1.59). Catalysed by UDP-3-O-[3-hydroxymyristoyl] N-acetylglucosamine deacetylase / 3-hydroxyacyl-[acyl-carrier-protein] dehydratase: ABTP35_15395.
Step 24: trans-Tetradec-2-enoyl-[acp] <=> Tetradecanoyl-[acp]. Reaction R04966 or R04967.
Step 25: Tetradecanoyl-[acp] + Malonyl-[acyl-carrier protein] => 3-Oxohexadecanoyl-[acp]. Tetradecanoyl-[acp] + Malonyl-[acyl-carrier protein] <=> 3-Oxohexadecanoyl-[acp] + CO2 + Acyl-carrier protein (R04968, EC 2.3.1.179). Catalysed by 3-oxoacyl-[acyl-carrier-protein] synthase II: fabF.
Step 26: 3-Oxohexadecanoyl-[acp] <=> (3R)-3-Hydroxypalmitoyl-[acyl-carrier protein]. (3R)-3-Hydroxypalmitoyl-[acyl-carrier protein] + NADP+ <=> 3-Oxohexadecanoyl-[acp] + NADPH + H+ (R04543, EC 1.1.1.100). Catalysed by 3-oxoacyl-[acyl-carrier protein] reductase: ABTP35_11890.
Step 27: (3R)-3-Hydroxypalmitoyl-[acyl-carrier protein] <=> trans-Hexadec-2-enoyl-[acp]. (3R)-3-Hydroxypalmitoyl-[acyl-carrier protein] <=> trans-Hexadec-2-enoyl-[acp] + H2O (R04544, EC 4.2.1.59). Catalysed by UDP-3-O-[3-hydroxymyristoyl] N-acetylglucosamine deacetylase / 3-hydroxyacyl-[acyl-carrier-protein] dehydratase: ABTP35_15395.
Step 28: trans-Hexadec-2-enoyl-[acp] <=> Hexadecanoyl-[acp]. Reaction R04969 or R04970.

## Further reactions
- Acetyl-CoA <=> Malonyl-CoA. ATP + Acetyl-CoA + HCO3- <=> ADP + Orthophosphate + Malonyl-CoA (R00742, EC 6.4.1.2). Catalysed by acetyl-CoA carboxylase, biotin carboxylase subunit: accC (ABTP35_06275); acetyl-CoA carboxylase carboxyl transferase subunit beta: accD (ABTP35_10790); acetyl-CoA carboxylase biotin carboxyl carrier protein: accB (ABTP35_06270).
- Hexadecanoic acid => Palmitoyl-CoA. ATP + Hexadecanoic acid + CoA <=> AMP + Palmitoyl-CoA + Diphosphate (R01280, EC 6.2.1.3). Catalysed by long-chain-fatty-acid---CoA ligase: ABTP35_00390.
- Acyl-[acyl-carrier protein] + Malonyl-[acyl-carrier protein] => 3-Oxoacyl-[acyl-carrier protein]. Acyl-[acyl-carrier protein] + Malonyl-[acyl-carrier protein] <=> 3-Oxoacyl-[acyl-carrier protein] + CO2 + Acyl-carrier protein (R02768, EC 2.3.1.179). Catalysed by 3-oxoacyl-[acyl-carrier-protein] synthase II: fabF.
- 3-Oxoacyl-[acyl-carrier protein] <=> (3R)-3-Hydroxyacyl-[acyl-carrier protein]. (3R)-3-Hydroxyacyl-[acyl-carrier protein] + NADP+ <=> 3-Oxoacyl-[acyl-carrier protein] + NADPH + H+ (R02767, EC 1.1.1.100). Catalysed by 3-oxoacyl-[acyl-carrier protein] reductase: ABTP35_11890.
- (3R)-3-Hydroxyacyl-[acyl-carrier protein] <=> trans-2,3-Dehydroacyl-[acyl-carrier protein]. (3R)-3-Hydroxyacyl-[acyl-carrier protein] <=> trans-2,3-Dehydroacyl-[acyl-carrier protein] + H2O (R10208, EC 4.2.1.59). Catalysed by UDP-3-O-[3-hydroxymyristoyl] N-acetylglucosamine deacetylase / 3-hydroxyacyl-[acyl-carrier-protein] dehydratase: ABTP35_15395.
- Hexadecanoyl-[acp] + Malonyl-[acyl-carrier protein] => 3-Oxostearoyl-[acp]. Hexadecanoyl-[acp] + Malonyl-[acyl-carrier protein] <=> 3-Oxostearoyl-[acp] + Acyl-carrier protein + CO2 (R07762, EC 2.3.1.179). Catalysed by 3-oxoacyl-[acyl-carrier-protein] synthase II: fabF.
- 3-Oxostearoyl-[acp] <=> (3R)-3-Hydroxyoctadecanoyl-[acyl-carrier protein]. 3-Oxostearoyl-[acp] + NADPH + H+ <=> (3R)-3-Hydroxyoctadecanoyl-[acyl-carrier protein] + NADP+ (R07763, EC 1.1.1.100). Catalysed by 3-oxoacyl-[acyl-carrier protein] reductase: ABTP35_11890.
- Long-chain fatty acid => Long-chain acyl-CoA. ATP + Long-chain fatty acid + CoA <=> AMP + Diphosphate + Long-chain acyl-CoA (R00390, EC 6.2.1.3). Catalysed by long-chain-fatty-acid---CoA ligase: ABTP35_00390.

## Modules complete in this genome
- beta-Oxidation, acyl-CoA synthesis (M00086)
- Fatty acid biosynthesis, elongation (M00083)
